L-leucine biosynthesis in Sphingopyxis witflariensis

Class: Amino-acid biosynthesis. Proteins placed by automatic annotation (unreviewed entries).

Sub-pathway: L-leucine from 3-methyl-2-oxobutanoate
Step 1 of 4: 2-isopropylmalate synthase (EC 2.3.3.13). Genes: leuA (CDQ91_18735, A0A246JGV8)
  3-methyl-2-oxobutanoate + acetyl-CoA + H2O = (2S)-2-isopropylmalate + CoA + H(+) [RHEA:21524]
Step 2 of 4: 3-isopropylmalate dehydratase (EC 4.2.1.33). Genes: leuD (CDQ91_11225, A0A246JU91), leuC (CDQ91_11220, A0A246JUQ5), leuC (CDQ91_08850, A0A246JY80), leuD (CDQ91_08855, A0A246JYX6)
  (2R,3S)-3-isopropylmalate = (2S)-2-isopropylmalate [RHEA:32287]
Step 3 of 4: 3-isopropylmalate dehydrogenase (EC 1.1.1.85). Genes: leuB (CDQ91_02555, A0A246K7M3)
  (2R,3S)-3-isopropylmalate + NAD(+) = 4-methyl-2-oxopentanoate + CO2 + NADH [RHEA:32271]
Step 4 of 4: branched-chain-amino-acid transaminase (EC 2.6.1.42). Genes: CDQ91_07880 (A0A246JYY0)
  L-leucine + 2-oxoglutarate = 4-methyl-2-oxopentanoate + L-glutamate [RHEA:18321]
  L-isoleucine + 2-oxoglutarate = (S)-3-methyl-2-oxopentanoate + L-glutamate [RHEA:24801]
  L-valine + 2-oxoglutarate = 3-methyl-2-oxobutanoate + L-glutamate [RHEA:24813]
